A KEGG organism pathway
Organism: Paraburkholderia terricola (Prokaryotes > Bacteria > Betaproteobacteria > Paraburkholderia)
Derived from the reference map by orthology, which does not show that the pathway is active here.
Only part of this genome's gene assignments is listed here.

Reactions
  Feruloyl-CoA => 4-Hydroxy-3-methoxyphenyl-beta-hydroxypropanoyl-CoA. Feruloyl-CoA + H2O <=> 4-Hydroxy-3-methoxyphenyl-beta-hydroxypropanoyl-CoA (R05772, EC 4.1.2.61). Catalysed by feruloyl-CoA hydratase/lyase: CUJ90_22615.
  4-Hydroxy-3-methoxyphenyl-beta-hydroxypropanoyl-CoA <=> 4-Hydroxy-3-methoxy-benzaldehyde + Acetyl-CoA (R05773, EC 4.1.2.61). Catalysed by feruloyl-CoA hydratase/lyase: CUJ90_22615.

This pathway is Biosynthesis of various alkaloids - Paraburkholderia terricola.
KEGG pathway pts00996
Class: Metabolism > Biosynthesis of other secondary metabolites
